Osmoregulated periplasmic glucan (OPG) biosynthesis in Pseudomyxococcus hansupus

Class: Glycan metabolism. Proteins placed by automatic annotation (unreviewed entries).

Other members. Genes: A176_004658 (A0A0H4WWG9)
